EMBL GEMs Echinicola pacifica DSM 19836: Arginine and proline metabolism
Organism: Echinicola pacifica DSM 19836
25 reactions and 22 genes.
The model file names no subsystems; reactions are grouped by the subsystem or pathway that their identifiers have in BiGG, VMH, KEGG or MetaCyc, so a group may be only a fragment of its pathway.

- N2-Acetyl-L-ornithine + H2O -> Acetate + Ornithine in the cytosol. Acetylornithine deacetylase (EC 3.5.1.16), encoded by WP_018474677.1.
- Carbamoyl phosphate + Ornithine <-> L-Citrulline + H+ + Phosphate in the cytosol. Ornithine carbamoyltransferase (EC 2.1.3.3), encoded by WP_018474679.1.
- L-Aspartate + ATP + L-Citrulline -> AMP + N(omega)-(L-Arginino)succinate + H+ + Diphosphate in the cytosol. Argininosuccinate synthase (EC 6.3.4.5), encoded by WP_018474682.1.
- N(omega)-(L-Arginino)succinate <-> L-Arginine + Fumarate in the cytosol. Argininosuccinate lyase (EC 4.3.2.1), encoded by WP_018474676.1.
- L-Arginine + H+ -> Agmatine + CO2 in the cytosol. Arginine decarboxylase (EC 4.1.1.19), encoded by WP_018473254.1.
- Agmatine + H2O -> Putrescine + Urea in the cytosol. Agmatinase (EC 3.5.3.11), encoded by WP_018474196.1.
- 2-Oxoglutarate + Putrescine -> 4-Aminobutanal + L-Glutamate in the cytosol. Putrescine Transaminase (EC 2.6.1.82), encoded by WP_018474824.1.
- 4-Aminobutanal + H2O + NAD+ -> 4-Aminobutanoate + 2 H+ + NADH in the cytosol. Aminobutyraldehyde dehydrogenase (EC 1.2.1.3), encoded by WP_018472703.1.
- 4-Aminobutanoate + 2-Oxoglutarate -> L-Glutamate + Succinic semialdehyde in the cytosol. 4-aminobutyrate transaminase (EC 2.6.1.19), encoded by WP_018473675.1.
- Acetyl-CoA + L-Glutamate -> N-Acetyl-L-glutamate + CoA + H+ in the cytosol. N-acetylglutamate synthase (EC 2.3.1.1), no gene assigned.
- N-Acetyl-L-glutamate + ATP -> N-Acetyl-L-glutamyl 5-phosphate + ADP in the cytosol. Acetylglutamate kinase (EC 2.7.2.8), encoded by WP_018474678.1.
- N-Acetyl-L-glutamate 5-semialdehyde + NADP+ + Phosphate <-> N-Acetyl-L-glutamyl 5-phosphate + H+ + NADPH in the cytosol. N-acetyl-g-glutamyl-phosphate reductase (EC 1.2.1.38), encoded by WP_018474681.1.
- N2-Acetyl-L-ornithine + 2-Oxoglutarate <-> N-Acetyl-L-glutamate 5-semialdehyde + L-Glutamate in the cytosol. Acetylornithine transaminase (EC 2.6.1.11), encoded by WP_018474824.1.
- N-Acetyl-L-glutamate 5-semialdehyde + H2O -> Acetate + L-Glutamate 5-semialdehyde in the cytosol. N-acetylornithine deacetylase, encoded by WP_018474677.1.
- L-Glutamate 5-semialdehyde -> 1-Pyrroline-5-carboxylate + H+ + H2O in the cytosol. L-glutamate 5-semialdehyde dehydratase (spontaneous), spontaneous (no gene).
- 1-Pyrroline-5-carboxylate + 2 H2O + NAD+ -> L-Glutamate + H+ + NADH in the cytosol. 1-pyrroline-5-carboxylate dehydrogenase (EC 1.5.1.12), encoded by WP_018472543.1 or WP_026235768.1.
- ATP + L-Glutamate -> ADP + L-Glutamate 5-phosphate in the cytosol. Glutamate 5-kinase (EC 2.7.2.11), encoded by WP_018473592.1 or WP_018474988.1.
- L-Glutamate 5-phosphate + H+ + NADPH -> L-Glutamate 5-semialdehyde + NADP+ + Phosphate in the cytosol. Glutamate-5-semialdehyde dehydrogenase (EC 1.2.1.41), encoded by WP_018474987.1.
- 1-Pyrroline-5-carboxylate + 2 H+ + NADPH -> NADP+ + L-Proline in the cytosol. Pyrroline-5-carboxylate reductase (EC 1.5.1.2), encoded by WP_026235954.1.
- FAD + L-Proline -> 1-Pyrroline-5-carboxylate + FADH2 + H+ in the cytosol. Proline dehydrogenase (EC 1.5.99.8), encoded by WP_026235768.1.
- 1-Pyrroline-5-carboxylate + 2 H+ + NADH -> NAD+ + L-Proline in the cytosol. Pyrroline-5-carboxylate reductase(nadh) (EC 1.5.99.8), encoded by WP_018473258.1 or WP_026235954.1.
- H2O + NAD+ + Succinic semialdehyde -> 2 H+ + NADH + Succinate in the cytosol. Succinate-semialdehyde dehydrogenase (NAD) (EC 1.2.1.24), encoded by WP_018474713.1 or WP_018476004.1.
- H2O + NADP+ + Succinic semialdehyde -> 2 H+ + NADPH + Succinate in the cytosol. Succinate-semialdehyde dehydrogenase (NADP) (EC 1.2.1.79), encoded by WP_018474713.1 or WP_018476004.1.
- 2-Oxoglutarate + Ornithine -> L-Glutamate + L-Glutamate 5-semialdehyde in the cytosol. Ornithine transaminase (EC 2.6.1.13), encoded by WP_018474824.1.
- 2 ATP + L-Glutamine + H2O + Bicarbonate -> 2 ADP + Carbamoyl phosphate + L-Glutamate + 2 H+ + Phosphate in the cytosol. Carbamoyl-phosphate synthase (glutamine-hydrolysing) (EC 6.3.5.5), encoded by WP_018472080.1 or WP_018475644.1 or (WP_018472080.1 and WP_018475644.1).